Organism: Sphaerulina musiva SO2202. Proteins placed by automatic annotation (unreviewed entries).

Sub-pathway: 3,4-dihydroxybenzoate from 3-dehydroquinate
Step 1 of 2: 3-dehydroquinate dehydratase (EC 4.2.1.10). Genes: qutE (SEPMUDRAFT_142672, M3AWU5)
  3-dehydroquinate = 3-dehydroshikimate + H2O [RHEA:21096]

Pathway: 3,4-dihydroxybenzoate biosynthesis (aromatic compound metabolism) in Sphaerulina musiva SO2202.
